KBase model GCF_000013185.1: Amino sugar and nucleotide sugar metabolism
Organism: Baumannia cicadellinicola str. Hc (Homalodisca coagulata)
5 reactions and 4 genes.
The model file names no subsystems; reactions are grouped by the subsystem or pathway that their identifiers have in BiGG, VMH, KEGG or MetaCyc, so a group may be only a fragment of its pathway.

reaction | equation | compartment | EC | gene rule | PMID
UDP-N-acetylmuramate:NADP+ oxidoreductase | NADP + UDP-MurNAc <-> NADPH + H+ + UDP-N-acetylglucosamine enolpyruvate | cytosol | 1.1.1.158, 1.3.1.98 | BCI_RS02500 | -
Phosphoenolpyruvate:UDP-N-acetyl-D-glucosamine 1-carboxyvinyl-transferase | UDP-N-acetylglucosamine + Phosphoenolpyruvate <-> Phosphate + UDP-N-acetylglucosamine enolpyruvate | cytosol | 2.5.1.7 | BCI_RS00140 | -
Acetyl-CoA:D-glucosamine-1-phosphate N-acetyltransferase | Acetyl-CoA + D-Glucosamine1-phosphate -> CoA + H+ + N-Acetyl-D-glucosamine1-phosphate | cytosol | 2.3.1.157 | BCI_RS00685 | -
UTP:N-acetyl-alpha-D-glucosamine-1-phosphate uridylyltransferase | UTP + N-Acetyl-D-glucosamine1-phosphate <-> PPi + UDP-N-acetylglucosamine | cytosol | 2.7.7.23 | BCI_RS00685 | -
D-Glucosamine 1-phosphate 1,6-phosphomutase | D-Glucosamine1-phosphate <-> D-Glucosamine phosphate | cytosol | 5.4.2.10 | BCI_RS03150 | -